A KEGG organism pathway
Organism: Rhincodon typus (whale shark) (Eukaryotes > Animals > other Vertebrates > Cartilaginous fishes)
The steps and any description are KEGG's general ones. This genome's genes are matched to them by orthology.

Interactions and regulation (reference wiring, genes placed by orthology):
tgfbr1b/tgfbr2b/tgfbr2l phosphorylates smad2.
The complex of 109930959 [SH3KBP1] + sh3gl3a group (sh3gl3a, sh3gl1b, sh3glb1b, sh3glb2b, 109918040 [SH3GL]) + 109922666 [CBL] binds egfra group (egfra, pdgfra, igf1ra, 109910693 [FGFR2], 109914322 [FGFR4]).
The complex of 109916696 [EPN]/109926270 [EPN]/109933973 [EPN] + eps15/eps15l1a binds egfra group.
The complex of clta group (clta, cltcl1, 109921788 [CLTA], 109913180 [CLTC]) + ap2b1/ap2s1/109921453 [AP2A] binds 109938654 [EHD2].
nedd4a group (nedd4a, mdm2, traf6, rnf41, 109922666 [CBL], 109931223 [NEDD4L], 109914922 [ITCH], 109934829 [SMURF], 109914200 [WWP1]) ubiquitinates egfra group.
The complex of ldlrap1b/si:dkey-19b23.8/109932756 [LDLRAP1] + dab2 binds ldlra.
The complex of grk1a group (grk1a, grk3, grk6, 109917976 [GRK1_7], 109926488 [GRK4_5_6], 109933260 [GRK4_5_6], 109936422 [GRK4_5_6]) + arrb1/109913604 [ARRB]/109925864 [ARRB] phosphorylates cxcr4b group (cxcr4b, 109921816 [CXCR2], 109921817 [CXCR2], 109927067 [CXCR2], 109927068 [CXCR2], 109935307 [CXCR2]).
109911121 [RHOA] binds 109930496 [IL2RG].
109921818 [SRC] phosphorylates cav1 group (cav1, cav2, cav4a, 109923579 [CAV2], 109918881 [CAV3]).
109936131 [EHD1] binds 109914162 [RAB11FIP1_2_5]/109920256 [RAB11FIP1_2_5]/109936323 [RAB11FIP1_2_5].
109914162 [RAB11FIP1_2_5]/109920256 [RAB11FIP1_2_5]/109936323 [RAB11FIP1_2_5] binds rab11a/109915310 [RAB11B]/109915311 [RAB11B].
chmp5b binds vps4b/109924156 [VPS4].
chmp7 binds chmp4ba/109937980 [CHMP4A_B].
chmp4ba/109937980 [CHMP4A_B] binds 125481149 [PDCD6IP].
chmp1a/chmp1b binds vps4b/109924156 [VPS4] and chmp2a/chmp2ba.
hgs binds stam/109938060 [STAM].
mvb12ba/mvb12a binds 125481149 [PDCD6IP].

Genes:
pip5k1ca (109920622): phosphatidylinositol 4-phosphate 5-kinase type-1 gamma isoform X1 [K00889; EC 2.7.1.68]
pip5k1ab (109922898): phosphatidylinositol 4-phosphate 5-kinase type-1 alpha isoform X1 [K00889; EC 2.7.1.68]
109926660: phosphatidylinositol 4-phosphate 5-kinase type-1 beta [K00889; EC 2.7.1.68]
109917976: rhodopsin kinase grk7-a [K00909; EC 2.7.11.14]
grk1a (109938315): rhodopsin kinase [K00909; EC 2.7.11.14]
grk3 (109914938): beta-adrenergic receptor kinase 2 [K00910; EC 2.7.11.15]
109920481: phospholipase D2-like isoform X1 [K01115; EC 3.1.4.4]
109936146: phospholipase D1 [K01115; EC 3.1.4.4]
dnm3a (109938184): dynamin 3a [K01528; EC 3.6.5.5]
109915744: GTPase HRas [K02833]
traf6 (109936672): TNF receptor-associated factor 6 [K03175; EC 2.3.2.27]
109914616: heat shock cognate 71 kDa protein-like [K03283]
109914620: heat shock 70 kDa protein [K03283]
109926956: heat shock cognate 71 kDa protein-like [K03283]
109935266: putative heat shock 70 kDa protein 7 [K03283]
cxcr4b (109918216): C-X-C chemokine receptor type 4b [K04189]
pard3aa (109911658): partitioning defective protein 3 [K04237]
egfra (109927384): epidermal growth factor receptor isoform X1 [K04361; EC 2.7.10.1]
pdgfra (109927411): platelet-derived growth factor receptor alpha [K04363; EC 2.7.10.1]
tgfbr2b (109916891): TGF-beta receptor type-2 [K04388; EC 2.7.11.30]
tgfbr2l (109926924): TGF-beta receptor type-2 isoform X1 [K04388; EC 2.7.11.30]
cdc42 (109936137): cell division control protein 42 homolog [K04393]
109913604: S-arrestin-like [K04439]
arrb1 (109916453): beta-arrestin-1 [K04439]
109925864: arrestin red cell isoform X1 [K04439]
smad2 (109914262): mothers against decapentaplegic homolog 2 [K04500]
109911121: transforming protein RhoA isoform X1 [K04513]
109921788: clathrin light chain A isoform X1 [K04644]
clta (109917099): clathrin light chain A [K04645]
109913180: clathrin heavy chain 1-like [K04646]
cltcl1 (109920229): clathrin heavy chain 1 isoform X1 [K04646]
tgfbr1b (109921531): TGF-beta receptor type-1b [K04674; EC 2.7.11.30]
109934829: E3 ubiquitin-protein ligase SMURF2 [K04678; EC 2.3.2.26]
stam (109930010): signal transducing adapter molecule 1 [K04705]
109938060: signal transducing adapter molecule 2 [K04705]
109922666: E3 ubiquitin-protein ligase CBL isoform X1 [K04707; EC 2.3.2.27]
109921816: C-X-C chemokine receptor type 2-like [K05050]
109921817: C-X-C chemokine receptor type 1-like [K05050]
109927067: C-X-C chemokine receptor type 2-like [K05050]
109927068: C-X-C chemokine receptor type 1-like [K05050]
109935307: C-X-C chemokine receptor type 2-like isoform X1 [K05050]
109930496: cytokine receptor common subunit gamma-like [K05070]
igf1ra (109924711): insulin-like growth factor 1a receptor isoform X1 [K05087; EC 2.7.10.1]
109910693: fibroblast growth factor receptor 2 isoform X3 [K05093; EC 2.7.10.1]
109914322: fibroblast growth factor receptor 4-like [K05095; EC 2.7.10.1]
109914922: E3 ubiquitin-protein ligase Itchy homolog [K05632; EC 2.3.2.26]
109914200: NEDD4-like E3 ubiquitin-protein ligase WWP1 [K05633; EC 2.3.2.26]
109921818: proto-oncogene tyrosine-protein kinase Src [K05704; EC 2.7.10.2]
git1 (109933634): ARF GTPase-activating protein GIT1 isoform X1 [K05737]
109914071: actin-related protein 2/3 complex subunit 5-like protein [K05754]
arpc4 (109910866): actin-related protein 2/3 complex subunit 4 isoform X1 [K05755]
arpc3 (109911398): actin-related protein 2/3 complex subunit 3 [K05756]
109920336: actin-related protein 2/3 complex subunit 1B-like [K05757]
109921031: actin-related protein 2/3 complex subunit 1A-B [K05757]
arpc2 (109922679): actin-related protein 2/3 complex subunit 2 [K05758]
prkci (109927657): protein kinase C iota type [K06069; EC 2.7.11.13]
109927017: partitioning defective 6 homolog alpha-like [K06093]
cav1 (109912146): caveolin-1 [K06278]
109922973: transferrin receptor protein 1-like [K06503]
109934260: cation-independent mannose-6-phosphate receptor-like [K06564]
mdm2 (109934681): E3 ubiquitin-protein ligase Mdm2 [K06643; EC 2.3.2.27]
109910400: class I histocompatibility antigen, F10 alpha chain-like isoform X1 [K06751]
109916317: class I histocompatibility antigen, F10 alpha chain-like [K06751]
109919518: LOW QUALITY PROTEIN: H-2 class I histocompatibility antigen, Q9 alpha chain-like [K06751]
109919789: major histocompatibility complex class I-related gene protein-like [K06751]
109926076: class I histocompatibility antigen, F10 alpha chain-like [K06751]
109929266: class I histocompatibility antigen, F10 alpha chain-like [K06751]
109929272: class I histocompatibility antigen, F10 alpha chain-like [K06751]
109938595: LOW QUALITY PROTEIN: class I histocompatibility antigen, F10 alpha chain-like [K06751]
rab35b (109914439): ras-related protein Rab-35b [K07876]
125488092: ras-related protein Rab-35-like [K07876]
109936986: ras-related protein Rab-5C [K07887, K07889]
rab5b (109914020): ras-related protein Rab-5B [K07888]
109925288: ras-related protein Rab-5B isoform X1 [K07888]
109922509: ras-related protein Rab-5C-like [K07889]
rab31 (109924186): ras-related protein Rab-31 [K07891]
rab7a (109922896): ras-related protein Rab-7a [K07897; EC 3.6.5.2]
109925048: ras-related protein Rab-7a-like [K07897; EC 3.6.5.2]
rab8a (109920697): ras-related protein Rab-8A [K07901]
109932073: ras-related protein Rab-10 [K07903]
rab11a (109918823): ras-related protein Rab-11A [K07904]
109915310: ras-related protein Rab-11B [K07905]
109915311: ras-related protein Rab-11B-like [K07905]
109912903: ADP-ribosylation factor 3-like [K07937, K07938]
109926329: ADP-ribosylation factor-like isoform X1 [K07937]
arf1 (109919008): ADP-ribosylation factor 1 [K07938]
109939123: ADP-ribosylation factor 4 [K07939]
109913377: ADP-ribosylation factor 4-like [K07940]
109916811: ADP-ribosylation factor 6-like [K07941]
109917540: ADP-ribosylation factor 6-like [K07941]
109918061: ADP-ribosylation factor 6 [K07941]
grk6 (109917307): G protein-coupled receptor kinase 6 isoform X1 [K08291; EC 2.7.11.16]
109926488: G protein-coupled receptor kinase 5-like isoform X1 [K08291; EC 2.7.11.16]
109933260: G protein-coupled receptor kinase 5-like [K08291; EC 2.7.11.16]
109936422: G protein-coupled receptor kinase 5 isoform X1 [K08291; EC 2.7.11.16]
dnajc6 (109912590): putative tyrosine-protein phosphatase auxilin [K09526]
109919403: E3 SUMO-protein ligase PML [K10054; EC 2.3.2.-]
109911785: F-actin-capping protein subunit alpha-2 isoform X1 [K10364]
109914531: F-actin-capping protein subunit alpha-2-like [K10364]
capza1b (109920639): F-actin-capping protein subunit alpha-1b isoform X1 [K10364]
capzb (109927856): F-actin-capping protein subunit beta [K10365]
109919500: kinesin heavy chain [K10396; EC 5.6.1.3]
109931738: kinesin-1 heavy chain isoform X1 [K10396; EC 5.6.1.3]
nedd4a (109912904): E3 ubiquitin-protein ligase NEDD4a [K10591; EC 2.3.2.26]
sh3gl3a (109913312): endophilin-A3a [K11247]
109918040: endophilin-A1-like isoform X1 [K11247]
sh3gl1b (109922094): endophilin-A2 isoform X1 [K11247]
sh3glb1b (109924014): endophilin-B1 isoform X1 [K11248]
109921453: AP-2 complex subunit alpha-2-like isoform X1 [K11824]
ap2b1 (109920369): AP-2 complex subunit beta isoform X1 [K11825]
ap2s1 (109921764): AP-2 complex subunit sigma [K11827]
usp8 (109917929): ubiquitin carboxyl-terminal hydrolase 8 [K11839; EC 3.4.19.12]
109915549: STAM-binding protein-like [K11866; EC 3.4.19.12]
rnf41 (109924658): E3 ubiquitin-protein ligase NRDP1 [K11981; EC 2.3.2.27]
hgs (109918966): hepatocyte growth factor-regulated tyrosine kinase substrate [K12182]
tsg101a (109924179): tumor susceptibility gene 101 protein [K12183]
vps28 (109924948): vacuolar protein sorting-associated protein 28 homolog isoform X2 [K12184]
vps37a (109917953): vacuolar protein sorting-associated protein 37A [K12185]
vps37d (109938077): vacuolar protein sorting-associated protein 37D [K12185]
125485971: vacuolar protein sorting-associated protein 37B-like [K12185]
mvb12ba (109920947): multivesicular body subunit 12B [K12186]
mvb12a (109931727): multivesicular body subunit 12A [K12186]
snf8 (109920587): vacuolar-sorting protein SNF8 isoform X1 [K12188]
vps25 (109912279): vacuolar protein-sorting-associated protein 25 [K12189]
vps36 (109923752): vacuolar protein-sorting-associated protein 36 isoform X2 [K12190]
chmp2a (109919637): charged multivesicular body protein 2a [K12191]
chmp2ba (109915038): charged multivesicular body protein 2Ba [K12192]
chmp4ba (109921574): charged multivesicular body protein 4b [K12194]
109937980: charged multivesicular body protein 4c-like [K12194]
chmp6b (109916984): charged multivesicular body protein 6-A [K12195]
109924156: vacuolar protein sorting-associated protein 4A [K12196]
vps4b (109930206): vacuolar protein sorting-associated protein 4B [K12196]
chmp1a (109916599): charged multivesicular body protein 1a isoform X1 [K12197]
chmp1b (109919393): charged multivesicular body protein 1b [K12197]
chmp5b (109917957): charged multivesicular body protein 5 [K12198]
125481149: programmed cell death 6-interacting protein-like isoform X1 [K12200]
109938654: EH domain-containing protein 2-like [K12469]
109930959: SH3 domain-containing kinase-binding protein 1 [K12470]
109916696: epsin-2-like isoform X1 [K12471]
109926270: epsin-2-like isoform X1 [K12471]
109933973: epsin-2 [K12471]
eps15 (109928330): epidermal growth factor receptor substrate 15 [K12472]
eps15l1a (109933329): epidermal growth factor receptor substrate 15-like 1 [K12472]
ldlra (109924140): low density lipoprotein receptor a isoform X1 [K12473]
ldlrap1b (109923196): low density lipoprotein receptor adapter protein 1b isoform X1 [K12474]
si:dkey-19b23.8 (109924917): uncharacterized protein si:dkey-19b23.8 [K12474]
109932756: low density lipoprotein receptor adapter protein 1-B [K12474]
dab2 (109920993): disabled homolog 2 isoform X1 [K12475]
eea1 (109913816): early endosome antigen 1 isoform X2 [K12478]
rabep1 (109936917): rab GTPase-binding effector protein 1 isoform X1 [K12480]
rufy2 (109921195): RUN and FYVE domain-containing protein 2 isoform X1 [K12482]
109932998: RUN and FYVE domain-containing protein 1 [K12482]
109936131: EH domain-containing protein 1 [K12483]
109914162: uncharacterized protein LOC109914162 [K12484]
109920256: rab11 family-interacting protein 1-like isoform X1 [K12484]
109936323: rab11 family-interacting protein 2 [K12484]
rab11fip3 (109920447): rab11 family-interacting protein 3 isoform X1 [K12485]
109921974: stromal membrane-associated protein 2 [K12486]
git2a (109915452): ARF GTPase-activating protein GIT2a [K12487]
asap2a (109919502): arf-GAP with SH3 domain, ANK repeat and PH domain-containing protein 2a [K12488]
109929350: arf-GAP with SH3 domain, ANK repeat and PH domain-containing protein 2-like isoform X1 [K12488]
109937727: arf-GAP with SH3 domain, ANK repeat and PH domain-containing protein 1-like isoform X1 [K12488]
109938466: arf-GAP with SH3 domain, ANK repeat and PH domain-containing protein 1-like isoform X1 [K12488]
109910401: arf-GAP with coiled-coil, ANK repeat and PH domain-containing protein 2-like [K12489]
zgc:162872 (109911880): BAR_ACAPs and ArfGap_ACAP domain-containing protein isoform X1 [K12489]
acap3a (109932132): arf-GAP with coiled-coil, ANK repeat and PH domain-containing protein 3 isoform X1 [K12489]
109919584: arf-GAP with GTPase, ANK repeat and PH domain-containing protein 1-like isoform X1 [K12491]
agap1 (109931729): arf-GAP with GTPase, ANK repeat and PH domain-containing protein 1 isoform X1 [K12491]
arfgap1 (109928486): ADP-ribosylation factor GTPase-activating protein 1 isoform X1 [K12492]
arfgap2 (109918449): ADP-ribosylation factor GTPase-activating protein 2 isoform X1 [K12493]
109923811: ADP-ribosylation factor GTPase-activating protein 3-like isoform X1 [K12493]
psd2 (109926087): PH and SEC7 domain-containing protein 2 [K12494]
109921905: IQ motif and SEC7 domain-containing protein 3-like isoform X1 [K12495]
109928116: IQ motif and SEC7 domain-containing protein 1-like isoform X1 [K12495]
cav2 (109912147): caveolin-2 [K12958]
109923579: caveolin-2-like [K12958]
cav4a (125485113): caveolin-2 [K12958]
109918881: caveolin-1-like [K12959]
109931223: E3 ubiquitin-protein ligase NEDD4-like isoform X1 [K13305; EC 2.3.2.26]
folr (109926620): folate receptor isoform X1 [K13649]
pip5kl1 (109919135): phosphatidylinositol 4-phosphate 5-kinase-like protein 1 [K13712; EC 2.7.1.68]
chmp7 (109920651): charged multivesicular body protein 7 isoform X1 [K15053]
actr2a (109922016): actin-related protein 2-A [K17260]
109920758: sorting nexin-1 [K17917]
snx2 (109930054): sorting nexin-2 isoform X1 [K17917]
snx3 (109928074): sorting nexin-3 [K17918]
109936030: sorting nexin-12 isoform X1 [K17918]
snx4 (109926925): sorting nexin-4 [K17919]
snx5 (109917864): sorting nexin-5 isoform X1 [K17920]
109924512: sorting nexin-32 [K17920]
snx6 (109929734): sorting nexin-6 isoform X1 [K17920]
cyth3a (109912927): cytohesin-3 isoform X1 [K18441]
109917633: cytohesin-3-like isoform X1 [K18441]
cyth1b (109928242): cytohesin-1b isoform X1 [K18441]
109927740: brefeldin A-inhibited guanine nucleotide-exchange protein 2 isoform X1 [K18442]
wash1 (109911851): WASH complex subunit 1 [K18461]
109930067: WASH complex subunit 3 [K18463]
washc5 (109919446): WASH complex subunit 5 [K18464]
washc4 (109911682): WASH complex subunit 4 [K18465]
vps26a (109910703): vacuolar protein sorting-associated protein 26A [K18466]
109914449: vacuolar protein sorting-associated protein 26B-like isoform X1 [K18466]
vps29 (109917278): vacuolar protein sorting-associated protein 29 isoform X2 [K18467]
vps35 (109915035): vacuolar protein sorting-associated protein 35 [K18468]
109922571: actin-related protein 3 [K18584]
109933155: actin-related protein 3B [K18584]
prkcz (109913955): protein kinase C zeta type isoform X1 [K18952; EC 2.7.11.13]
sparta (109938571): spartin [K19366]
spg21 (109928404): maspardin [K19367]
zfyve27 (109916904): protrudin [K19368]
wipf2b (109915193): WAS\/WASL-interacting protein family member 2b [K19475]
109921352: WAS\/WASL-interacting protein family member 1 isoform X1 [K19475]
ist1 (109914910): vacuolar protein sorting-associated protein IST1 [K19476]
sh3glb2b (109921614): endophilin-B2b [K21269]
dnm2a (109919903): dynamin-3 isoform X1 [K23484; EC 3.6.5.5]
125481460: neural Wiskott-Aldrich syndrome protein-like [K23612]

This pathway is Endocytosis - Rhincodon typus (whale shark).
KEGG pathway rtp04144
Class: Cellular Processes > Transport and catabolism

Endocytosis is a mechanism for cells to remove ligands, nutrients, and plasma membrane (PM) proteins, and lipids from the cell surface, bringing them into the cell interior. Transmembrane proteins entering through clathrin-dependent endocytosis (CDE) have sequences in their cytoplasmic domains that bind to the APs (adaptor-related protein complexes) and enable their rapid removal from the PM. In addition to APs and clathrin, there are numerous accessory proteins including dynamin. Depending on the various proteins that enter the endosome membrane, these cargoes are sorted to distinct destinations. Some cargoes, such as nutrient receptors, are recycled back to the PM. Ubiquitylated membrane proteins, such as activated growth-factor receptors, are sorted into intraluminal vesicles and eventually end up in the lysosome lumen via multivesicular endosomes (MVEs). There are distinct mechanisms of clathrin-independent endocytosis (CIE) depending upon the cargo and the cell type.
